A KEGG organism pathway
Organism: Polyodon spathula (Mississippi paddlefish) (Eukaryotes > Animals > Fishes > other Actinopterygii)
The steps and any description are KEGG's general ones. This genome's genes are matched to them by orthology.

## Interactions and regulation (reference wiring, genes placed by orthology)
  Key: -> activation, -| inhibition, => induced expression, =| repressed expression, --- binding, -+- dissociation, ..> indirect effect, -/- lost interaction, ... state change.
  121325679 [TNFRSF1A] -> fadd
  fadd -> 121321941 [CASP8] group (121321941 [CASP8], 121322097 [CASP8], 121322099 [CASP8], 121322100 [CASP8], 121322854 [CASP8], 121322856 [CASP8], 121323064 [CASP8], 121323616 [CASP8])
  121321941 [CASP8] group -> casp7 group (casp7, 121302301 [CASP7], 121303085 [CASP7], 121320517 [CASP7], 121322130 [CASP7])
  bida/pmaip1 -| 121313099 [BCL2] group (121313099 [BCL2], 121314579 [BCL2], 121307792 [BCL2L1], 121308178 [BCL2L1])
  121313099 [BCL2] group -| 121294441 [BAX]/121329741 [BAX]; 121299910 [BAK]/121304731 [BAK]
  121320434 [DIABLO]/121327611 [DIABLO] -| birc2 group (birc2, birc5a, birc5b, 121295567 [XIAP], 121318906 [XIAP])
  birc2 group -| 121329059 [CASP9]/121329093 [CASP9]; casp7 group; 121297547 [CASP3]/121320508 [CASP3]
  121329059 [CASP9]/121329093 [CASP9] -> casp7 group; 121297547 [CASP3]/121320508 [CASP3]
  121315538 [HTRA2]/121331242 [HTRA2] -| birc2 group
  121308663 [SEPT4] -| birc2 group
  birc7 -| casp7 group
  121301783 [NGFR] group (121301783 [NGFR], 121312968 [NGFR], 121314675 [NGFR], 121323802 [NGFR]) -> fadd
  121307792 [BCL2L1]/121308178 [BCL2L1] -| 121299910 [BAK]/121304731 [BAK]

## Genes
  121294441: apoptosis regulator BAX-like [K02159]
  121329741: apoptosis regulator BAX-like [K02159]
  121313099: apoptosis regulator Bcl-2-like [K02161]
  121314579: apoptosis regulator Bcl-2-like [K02161]
  121297547: caspase-3-like isoform X1 [K02187; EC 3.4.22.56]
  121320508: caspase-3-like [K02187; EC 3.4.22.56]
  fadd (121329520): FAS-associated death domain protein [K02373]
  boka (121323183): Bcl-2-related ovarian killer protein [K02561]
  121327271: Bcl-2-related ovarian killer protein [K02561]
  121301783: tumor necrosis factor receptor superfamily member 16 [K02583]
  121312968: tumor necrosis factor receptor superfamily member 16 [K02583]
  121314675: tumor necrosis factor receptor superfamily member 16 [K02583]
  121323802: tumor necrosis factor receptor superfamily member 16 [K02583]
  121325679: tumor necrosis factor receptor superfamily member 1A [K03158]
  121302301: caspase-7-like [K04397; EC 3.4.22.60]
  121303085: caspase-7-like [K04397; EC 3.4.22.60]
  121320517: caspase-3-like [K04397; EC 3.4.22.60]
  121322130: caspase-7-like [K04397; EC 3.4.22.60]
  casp7 (121326143): caspase-7 isoform X1 [K04397; EC 3.4.22.60]
  121321941: caspase-8-like [K04398; EC 3.4.22.61]
  121322097: uncharacterized protein LOC121322097 [K04398; EC 3.4.22.61]
  121322099: caspase-8-like isoform X1 [K04398; EC 3.4.22.61]
  121322100: caspase-8-like [K04398; EC 3.4.22.61]
  121322854: caspase-8-like [K04398; EC 3.4.22.61]
  121322856: caspase-8-like [K04398; EC 3.4.22.61]
  121323064: caspase-8-like [K04398; EC 3.4.22.61]
  121323616: caspase-8-like [K04398; EC 3.4.22.61]
  121329059: caspase-9-like isoform X1 [K04399; EC 3.4.22.62]
  121329093: caspase-9-like isoform X1 [K04399; EC 3.4.22.62]
  mapk9 (121296957): mitogen-activated protein kinase 9 isoform X1 [K04440; EC 2.7.11.24]
  121301569: mitogen-activated protein kinase 10 isoform X1 [K04440; EC 2.7.11.24]
  121316125: mitogen-activated protein kinase 10-like isoform X1 [K04440; EC 2.7.11.24]
  121321798: mitogen-activated protein kinase 8-like isoform X1 [K04440; EC 2.7.11.24]
  121324174: mitogen-activated protein kinase 9-like isoform X1 [K04440; EC 2.7.11.24]
  121325682: mitogen-activated protein kinase 8 isoform X1 [K04440; EC 2.7.11.24]
  121307792: bcl-2-like protein 1 isoform X1 [K04570]
  121308178: bcl-2-like protein 1 [K04570]
  121295567: E3 ubiquitin-protein ligase XIAP-like [K04725; EC 2.3.2.27]
  121318906: E3 ubiquitin-protein ligase XIAP-like [K04725; EC 2.3.2.27]
  bida (121319550): BH3 interacting domain death agonist [K04726]
  becn1 (121301920): beclin-1 [K08334]
  121315538: serine protease HTRA2, mitochondrial-like isoform X1 [K08669; EC 3.4.21.108]
  121331242: serine protease HTRA2, mitochondrial-like [K08669; EC 3.4.21.108]
  birc5a (121295344): baculoviral IAP repeat-containing protein 5a [K08731]
  birc5b (121308868): baculoviral IAP repeat-containing protein 5b [K08731]
  121322546: cytochrome c, somatic [K08738]
  pmaip1 (121299781): phorbol-12-myristate-13-acetate-induced protein 1 [K10131]
  121320434: diablo homolog, mitochondrial-like isoform X1 [K10522]
  121327611: diablo homolog, mitochondrial-like isoform X1 [K10522]
  121315672: baculoviral IAP repeat-containing protein 6-like isoform X1 [K10586; EC 2.3.2.23]
  121316749: baculoviral IAP repeat-containing protein 6-like isoform X1 [K10586; EC 2.3.2.23]
  121299910: bcl-2 homologous antagonist/killer-like [K14021]
  121304731: bcl-2 homologous antagonist/killer-like [K14021]
  birc2 (121302550): baculoviral IAP repeat-containing protein 2 [K16060]
  birc7 (121319306): baculoviral IAP repeat-containing protein 7 isoform X1 [K16061]
  121308663: septin 4 [K16943]

This pathway is Apoptosis - multiple species - Polyodon spathula (Mississippi paddlefish).
KEGG pathway pspa04215
Class: Cellular Processes > Cell growth and death
